A KEGG organism pathway
Organism: Chroicocephalus ridibundus (black-headed gull) (Eukaryotes > Animals > Birds > other Neoaves)
Genes are placed on KEGG's reference pathway by orthology. The organism may not use every step.
Only part of this genome's gene assignments is listed here.

Interactions and regulation (reference wiring, genes placed by orthology)
Key: -> activation, -| inhibition, => induced expression, =| repressed expression, --- binding, -+- dissociation, ..> indirect effect, -/- lost interaction, ... state change.
VWF group (VWF, THBS1, THBS4, THBS2, THBS3, COMP, LAMC1, LAMB1, LAMA1, LAMA2, FN1, COL1A2, COL1A1, COL2A1, COL4A2, COL4A1, COL4A3, COL4A6, COL4A5, COL6A3, COL6A2, COL6A1, COL9A1, COL9A3, COL9A2, LAMA3, LAMA5, LAMA4, LAMB2, LAMB3, LAMB4, LAMC2, LAMC3, CHAD, RELN, SPP1, VTN, TNXB, TNR, IBSP, 134517476 [COL4A], 134510842 [COL6A], 134510843 [COL6A], 134521332 [LAMB2], 134523660 [TN]) -> the complex of ITGB1 group (ITGB1, ITGB3, ITGB4, ITGB5, ITGB6, ITGB8, 134509812 [ITGB7]) + ITGA2B group (ITGA2B, ITGA1, ITGA2, ITGA3, ITGA4, ITGA5, ITGA6, ITGAV, ITGA7, ITGA8, ITGA9, ITGA10, ITGA11)
FLNB/134509621 [FLNA] --- the complex of ITGB1 group + ITGA2B group
ZYX --- ACTN4/ACTN1; ACTB/ACTG1/134520498 [ACTB_G1]
ACTN4/ACTN1 --- the complex of ITGB1 group + ITGA2B group
EMP2 --- ITGB1 group
ITGB1 group --- CAV1/CAV2/CAV3; PRKCA/PRKCB
ITGB1 group -> SRC; PTK2
CAV1/CAV2/CAV3 -> FYN/FGR
FYN/FGR -> SHC1 group (SHC1, SHC2, SHC3, SHC4) (phosphorylation)
SHC1 group -> GRB2
GRB2 -> SOS1/SOS2
SOS1/SOS2 -> HRAS
HRAS -> PIK3CB group (PIK3CB, PIK3CA, PIK3CD, PIK3R1, PIK3R3, PIK3R2); RAF1
PIK3CB group is linked to ILK, PDPK1, AKT2/AKT3/AKT1 and VAV3/VAV2 via Phosphatidylinositol-3,4,5-trisphosphate
PDPK1 phosphorylates AKT2/AKT3/AKT1
AKT2/AKT3/AKT1 -| GSK3B (phosphorylation)
GSK3B -| CTNNB1 (phosphorylation)
CTNNB1 => CCND1/CCND2/CCND3
ILK --- PXN
ILK phosphorylates AKT2/AKT3/AKT1
PXN --- the complex of ITGB1 group + ITGA2B group; VCL; PARVA/PARVB/PARVG
PXN ..> ACTB/ACTG1/134520498 [ACTB_G1]
PARVA/PARVB/PARVG --- the complex of ITGB1 group + ITGA2B group; ILK; ACTB/ACTG1/134520498 [ACTB_G1]
VCL --- ACTN4/ACTN1; TLN1/TLN2; ACTB/ACTG1/134520498 [ACTB_G1]
TLN1/TLN2 --- the complex of ITGB1 group + ITGA2B group
VAV3/VAV2 -> RAC1/RAC2/RAC3
RAC1/RAC2/RAC3 -> PAK1 group (PAK1, PAK2, PAK3, PAK5, PAK6)
RAC1/RAC2/RAC3 ..> MAPK10/MAPK8/MAPK9 (phosphorylation)
RAC1/RAC2/RAC3 -> ACTB/ACTG1/134520498 [ACTB_G1] (indirect effect)
PAK1 group phosphorylates RAF1 and MAP2K1
PAK1 group -| MYLK4 group (MYLK4, MYLK3, MYLK, MYLK2, 134524587 [MYLK]) (phosphorylation)
MYLK4 group -> MYL2 group (MYL2, MYL7, MYL9, MYL10) (phosphorylation)
MYL2 group -> ACTB/ACTG1/134520498 [ACTB_G1]
RAF1 phosphorylates MAP2K1
MAP2K1 phosphorylates MAPK1
MAPK1 phosphorylates BCL2
MAPK10/MAPK8/MAPK9 phosphorylates JUN
JUN => CCND1/CCND2/CCND3
PRKCA/PRKCB -> PTK2 (phosphorylation)
PTK2 -> PIK3CB group; GRB2
PTK2 phosphorylates SRC, RASGRF1 and BCAR1
PTK2 -> SHC1 group; PXN (phosphorylation)
PTK2 ..> CAPN2
RASGRF1 -> RHOA
RHOA -> ROCK1/ROCK2; PIP5K1B/PIP5K1A/PIP5K1C
ROCK1/ROCK2 phosphorylates MYL2 group
ROCK1/ROCK2 -| PPP1CB group (PPP1CB, PPP1CA, PPP1CC, PPP1R12A, PPP1R12B) (phosphorylation)
PPP1CB group -| MYL2 group (dephosphorylation)
PIP5K1B/PIP5K1A/PIP5K1C is linked to VCL and ACTB/ACTG1/134520498 [ACTB_G1] via 1-Phosphatidyl-D-myo-inositol 4,5-bisphosphate
SRC phosphorylates ARHGAP35/ARHGAP5
ARHGAP35/ARHGAP5 -| RHOA
CAPN2 -| TLN1/TLN2
BCAR1 -> CRK/CRKL
CRK/CRKL -> DOCK1; RAPGEF1; PXN
RAPGEF1 -> RAP1A/RAP1B
RAP1A/RAP1B -> MAPK10/MAPK8/MAPK9; BRAF
BRAF phosphorylates MAP2K1
DOCK1 -> RAC1/RAC2/RAC3
PTEN -| PTK2 (dephosphorylation)
PTEN -| Phosphatidylinositol-3,4,5-trisphosphate (dephosphorylation)
Phosphatidylinositol-3,4,5-trisphosphate -> ILK; PDPK1; AKT2/AKT3/AKT1
CDC42 -> PAK1 group
CDC42 -> ACTB/ACTG1/134520498 [ACTB_G1]; RAC1/RAC2/RAC3 (indirect effect)
EGF group (EGF, PDGFA, PDGFB, VEGFA, PGF, VEGFC, VEGFD, PDGFD, PDGFC, IGF1, HGF) -> EGFR group (EGFR, PDGFRA, ERBB2, IGF1R, PDGFRB, FLT1, FLT4, KDR, MET, 134520334 [FLT1])
EGFR group -> SHC1 group; PTK2; PIK3CB group
EMP1 --- EGFR group

Genes
PIP5K1B (134508660): 1-phosphatidylinositol-4-phosphate 5-kinase [K00889; EC 2.7.1.68]
PIP5K1A (134525987): 1-phosphatidylinositol-4-phosphate 5-kinase [K00889; EC 2.7.1.68]
PIP5K1C (134526159): 1-phosphatidylinositol-4-phosphate 5-kinase [K00889; EC 2.7.1.68]
MYLK4 (134511680): myosin-light-chain kinase [K00907; EC 2.7.11.18]
MYLK3 (134515451): myosin-light-chain kinase [K00907; EC 2.7.11.18]
MYLK (134518922): myosin-light-chain kinase [K00907; EC 2.7.11.18]
MYLK2 (134522612): myosin-light-chain kinase [K00907; EC 2.7.11.18]
134524587: myosin-light-chain kinase [K00907; EC 2.7.11.18]
PIK3CB (134517495): phosphatidylinositol-4,5-bisphosphate 3-kinase catalytic subunit alpha/beta/delta [K00922; EC 2.7.1.153]
PIK3CA (134517747): phosphatidylinositol-4,5-bisphosphate 3-kinase catalytic subunit alpha/beta/delta [K00922; EC 2.7.1.153]
PIK3CD (134524147): phosphatidylinositol-4,5-bisphosphate 3-kinase catalytic subunit alpha/beta/delta [K00922; EC 2.7.1.153]
PTEN (134517088): phosphatidylinositol-3,4,5-trisphosphate 3-phosphatase and dual-specificity protein phosphatase PTEN [K01110; EC 3.1.3.16, 3.1.3.48, 3.1.3.67]
CTNNB1 (134511454): catenin beta 1 [K02105]
BCL2 (134511696): apoptosis regulator Bcl-2 [K02161]
PIK3R1 (134508201): phosphoinositide-3-kinase regulatory subunit alpha/beta/delta [K02649]
PIK3R3 (134519972): phosphoinositide-3-kinase regulatory subunit alpha/beta/delta [K02649]
PIK3R2 (134526425): phosphoinositide-3-kinase regulatory subunit alpha/beta/delta [K02649]
PRKCA (134523572): classical protein kinase C alpha type [K02677; EC 2.7.11.13]
HRAS (134514737): GTPase HRas [K02833]
GSK3B (134523255): glycogen synthase kinase 3 beta [K03083; EC 2.7.11.26]
SOS1 (134512679): son of sevenless [K03099]
SOS2 (134515145): son of sevenless [K03099]
CAPN2 (134512660): calpain-2 [K03853; EC 3.4.22.53]
VWF (134525171): von Willebrand factor [K03900]
RASGRF1 (134520557): Ras-specific guanine nucleotide-releasing factor 1 [K04349]
RAP1A (134525487): Ras-related protein Rap-1A [K04353]
EGF (134516460): epidermal growth factor [K04357]
PDGFA (134519278): platelet-derived growth factor subunit A [K04359]
EGFR (134511534): epidermal growth factor receptor [K04361; EC 2.7.10.1]
PDGFRA (134516356): (RefSeq) platelet-derived growth factor receptor alpha [K04363; EC 2.7.10.1]
GRB2 (134523340): growth factor receptor-bound protein 2 [K04364]
BRAF (134508384): B-Raf proto-oncogene serine/threonine-protein kinase [K04365; EC 2.7.11.1]
RAF1 (134521677): RAF proto-oncogene serine/threonine-protein kinase [K04366; EC 2.7.11.1]
MAP2K1 (134520400): mitogen-activated protein kinase kinase 1 [K04368; EC 2.7.12.2]
MAPK1 (134522686): mitogen-activated protein kinase 1/3 [K04371; EC 2.7.11.24]
RAC1 (134520095): Ras-related C3 botulinum toxin substrate 1 [K04392]
CDC42 (134524019): cell division control protein 42 [K04393]
PAK1 (134511907): p21-activated kinase 1 [K04409; EC 2.7.11.1]
PAK2 (134517928): p21-activated kinase 2 [K04410; EC 2.7.11.1]
134509621: filamin-A [K04437]
CRK (134518362): C-crk adapter molecule crk [K04438]
CRKL (134522678): C-crk adapter molecule crk [K04438]
MAPK10 (134515779): mitogen-activated protein kinase 8/9/10 (c-Jun N-terminal kinase) [K04440; EC 2.7.11.24]
MAPK8 (134518029): mitogen-activated protein kinase 8/9/10 (c-Jun N-terminal kinase) [K04440; EC 2.7.11.24]
MAPK9 (134521804): mitogen-activated protein kinase 8/9/10 (c-Jun N-terminal kinase) [K04440; EC 2.7.11.24]
JUN (134520048): transcription factor AP-1 [K04448]
AKT2 (134509474): RAC serine/threonine-protein kinase [K04456; EC 2.7.11.1]
AKT3 (134512983): RAC serine/threonine-protein kinase [K04456; EC 2.7.11.1]
AKT1 (134514924): RAC serine/threonine-protein kinase [K04456; EC 2.7.11.1]
CCND1 (134515579): G1/S-specific cyclin-D1 [K04503]
RHOA (134521709): Ras homolog gene family, member A [K04513]
ROCK1 (134511915): Rho-associated protein kinase 1 [K04514; EC 2.7.11.39]
THBS4 (134508333): thrombospondin 2/3/4/5 [K04659]
THBS2 (134513065): thrombospondin 2/3/4/5 [K04659]
THBS3 (134525905): thrombospondin 2/3/4/5 [K04659]
COMP (134526332): thrombospondin 2/3/4/5 [K04659]
XIAP (134520766): (RefSeq) E3 ubiquitin-protein ligase XIAP isoform X1 [K04725; EC 2.3.2.27]
ERBB2 (134524354): (RefSeq) LOW QUALITY PROTEIN: receptor tyrosine-protein kinase erbB-2 [K05083; EC 2.7.10.1]
IGF1R (134520272): (RefSeq) insulin-like growth factor 1 receptor isoform X1 [K05087; EC 2.7.10.1]
PDGFRB (134521859): (RefSeq) platelet-derived growth factor receptor beta [K05089; EC 2.7.10.1]
FLT1 (134514287): FMS-like tyrosine kinase 1 [K05096; EC 2.7.10.1]
134520334: FMS-like tyrosine kinase 1 [K05096; EC 2.7.10.1]
FLT4 (134521955): FMS-like tyrosine kinase 4 [K05097; EC 2.7.10.1]
KDR (134516233): (RefSeq) vascular endothelial growth factor receptor 2 isoform X1 [K05098; EC 2.7.10.1]
MET (134510212): proto-oncogene tyrosine-protein kinase Met [K05099; EC 2.7.10.1]
VEGFA (134512896): vascular endothelial growth factor A [K05448]
VEGFC (134516520): vascular endothelial growth factor C/D [K05449]
VEGFD (134518890): vascular endothelial growth factor C/D [K05449]
PDGFD (134513406): platelet derived growth factor C/D [K05450]
PDGFC (134516641): platelet derived growth factor C/D [K05450]
IGF1 (134508718): insulin-like growth factor 1 [K05459]
HGF (134510349): hepatocyte growth factor [K05460]
LAMC1 (134520161): laminin, gamma 1 [K05635]
LAMB1 (134510294): laminin, beta 1 [K05636]
LAMA1 (134511889): laminin, alpha 1/2 [K05637]
LAMA2 (134513240): laminin, alpha 1/2 [K05637]
ACTB (134520187): actin beta/gamma 1 [K05692]
134520498: actin beta/gamma 1 [K05692]
ACTG1 (134523569): actin beta/gamma 1 [K05692]
ACTN4 (134509619): actinin alpha 1/4 [K05699]
ACTN1 (134514199): actinin alpha 1/4 [K05699]
VCL (134517120): vinculin [K05700]
FYN (134513299): tyrosine-protein kinase Fyn [K05703; EC 2.7.10.2]
FGR (134525218): tyrosine-protein kinase Fyn [K05703; EC 2.7.10.2]
SRC (134522349): tyrosine-protein kinase Src [K05704; EC 2.7.10.2]
FN1 (134518156): fibronectin 1 [K05717]
ITGB1 (134511093): (RefSeq) integrin beta-1 isoform X1 [K05719]
PTK2 (134512279): focal adhesion kinase 1 [K05725; EC 2.7.10.2]
BCAR1 (134515335): breast cancer anti-estrogen resistance 1 [K05726]
VAV3 (134519617): guanine nucleotide exchange factor VAV [K05730]
VAV2 (134523702): guanine nucleotide exchange factor VAV [K05730]
ARHGAP35 (134507673): glucocorticoid receptor DNA-binding factor 1 [K05732]
PAK3 (134520372): p21-activated kinase 3 [K05733; EC 2.7.11.1]
PAK6 (134514707): p21-activated kinase 6 [K05735; EC 2.7.11.1]
PAK5 (134513998): p21-activated kinase 5 [K05736; EC 2.7.11.1]
PXN (134522856): paxillin [K05760]
COL1A2 (134511226): collagen type I alpha [K06236]
COL1A1 (134524483): collagen type I alpha [K06236]
COL4A2 (134516902): collagen type IV alpha [K06237]
COL4A1 (134516909): collagen type IV alpha [K06237]
134517476: collagen type IV alpha [K06237]
COL4A3 (134517477): collagen type IV alpha [K06237]
COL4A6 (134520310): collagen type IV alpha [K06237]
COL4A5 (134520883): collagen type IV alpha [K06237]
134510842: collagen type VI alpha [K06238]
134510843: collagen type VI alpha [K06238]
COL6A3 (134518122): collagen type VI alpha [K06238]
COL6A2 (134518291): collagen type VI alpha [K06238]
COL6A1 (134518705): collagen type VI alpha [K06238]
LAMA3 (134511932): laminin, alpha 3/5 [K06240]
LAMA5 (134522375): laminin, alpha 3/5 [K06240]
LAMA4 (134513296): laminin, alpha 4 [K06241]
134521332: laminin, beta 2 [K06243]
LAMB2 (134521513): laminin, beta 2 [K06243]
LAMB3 (134525620): laminin, beta 3 [K06244]
LAMB4 (134510295): laminin, beta 4 [K06245]
LAMC2 (134520162): laminin, gamma 2 [K06246]
LAMC3 (134523847): laminin, gamma 3 [K06247]
CHAD (134523265): chondroadherin [K06248]
RELN (134510321): reelin [K06249; EC 3.4.21.-]
SPP1 (134515944): secreted phosphoprotein 1 [K06250]
VTN (134519002): vitronectin [K06251]
TNXB (134507878): tenascin [K06252]
TNR (134519630): tenascin [K06252]
134523660: tenascin [K06252]
IBSP (134516653): integrin binding sialoprotein [K06253]
PPP1CB (134512850): serine/threonine-protein phosphatase PP1 catalytic subunit [K06269; EC 3.1.3.16]
PPP1CA (134515074): serine/threonine-protein phosphatase PP1 catalytic subunit [K06269; EC 3.1.3.16]
PPP1CC (134522914): serine/threonine-protein phosphatase PP1 catalytic subunit [K06269; EC 3.1.3.16]
PPP1R12A (134510065): protein phosphatase 1 regulatory subunit 12A [K06270]
TLN1 (134508219): talin [K06271]
TLN2 (134520338): talin [K06271]
ILK (134512956): integrin-linked kinase [K06272; EC 2.7.11.1]
ZYX (134524210): zyxin [K06273]
PARVA (134514553): parvin [K06275]
PARVB (134524614): parvin [K06275]
PARVG (134524633): parvin [K06275]
PDPK1 (134519517): 3-phosphoinositide dependent protein kinase-1 [K06276; EC 2.7.11.1]
RAPGEF1 (134523625): Rap guanine nucleotide exchange factor 1 [K06277]
CAV1 (134510211): caveolin 1 [K06278]
SHC1 (134525793): SHC-transforming protein 1 [K06279]
ITGA2B (134524376): (RefSeq) integrin alpha-IIb isoform X1 [K06476]
ITGA1 (134509012): (RefSeq) integrin alpha-1 isoform X1 [K06480]
ITGA2 (134509010): (RefSeq) integrin alpha-2 isoform X1 [K06481]
ITGA3 (134524537): (RefSeq) integrin alpha-3 [K06482]
ITGA4 (134518077): (RefSeq) integrin alpha-4 isoform X1 [K06483]
ITGA5 (134526759): (RefSeq) LOW QUALITY PROTEIN: integrin alpha-5 [K06484]
ITGA6 (134518244): (RefSeq) integrin alpha-6 isoform X1 [K06485]
ITGAV (134518359): (RefSeq) integrin alpha-V [K06487]
ITGB3 (134524522): (RefSeq) integrin beta-3 [K06493]
ITGB4 (134523390): (RefSeq) integrin beta-4 isoform X1 [K06525]
ITGA7 (134526779): integrin alpha 7 [K06583]
ITGA8 (134511178): integrin alpha 8 [K06584]
ITGA9 (134511505): integrin alpha 9 [K06585]
ITGA10 (134525977): integrin alpha 10 [K06586]
ITGA11 (134520545): integrin alpha 11 [K06587]
ITGB5 (134518236): integrin beta 5 [K06588]
ITGB6 (134518695): integrin beta 6 [K06589]
134509812: integrin beta 7 [K06590]
ITGB8 (134511281): integrin beta 8 [K06591]
RAP1B (134510108): Ras-related protein Rap-1B [K07836]
RAC2 (134510352): Ras-related C3 botulinum toxin substrate 2 [K07860]
RAC3 (134523366): Ras-related C3 botulinum toxin substrate 3 [K07861]
COL9A1 (134513925): collagen type IX alpha [K08131]
COL9A3 (134522271): collagen type IX alpha [K08131]
COL9A2 (134525263): collagen type IX alpha [K08131]
CCND2 (134525255): G1/S-specific cyclin-D2 [K10151]
CCND3 (134525544): G1/S-specific cyclin-D3 [K10152]
MYL2 (134523066): myosin regulatory light chain 2 [K10351]
PPP1R12B (134525696): protein phosphatase 1 regulatory subunit 12B [K12329]
MYL7 (134526730): myosin regulatory light chain 7 [K12754]
MYL9 (134522469): myosin regulatory light chain 9 [K12755]
MYL10 (134518532): myosin regulatory light chain 10 [K12756]
CAV2 (134510210): caveolin 2 [K12958]
CAV3 (134521643): caveolin 3 [K12959]
DOCK1 (134517131): dedicator of cytokinesis protein 1 [K13708]
ARHGAP5 (134514295): Rho GTPase-activating protein 5 [K13709]
BIRC2 (134513373): (RefSeq) baculoviral IAP repeat-containing protein 2 [K16060]
THBS1 (134514284): thrombospondin 1 [K16857]
PGF (134515163): placenta growth factor [K16859]
PDGFB (134509849): platelet-derived growth factor subunit B [K17386]
ROCK2 (134513561): Rho-associated protein kinase 2 [K17388; EC 2.7.11.39]
SHC2 (134526442): SHC-transforming protein 2 [K17447]
SHC3 (134508927): SHC-transforming protein 3 [K17448]
SHC4 (134520956): SHC-transforming protein 4 [K17449]
PRKCB (134519818): classical protein kinase C beta type [K19662; EC 2.7.11.13]
COL2A1 (134526756): collagen type II alpha [K19719]
EMP1 (134510554): epithelial membrane protein 1 [K26255]
EMP2 (134519875): epithelial membrane protein 2 [K26256]
FLNB (134521733): filamin-B [K27392]

Name of this pathway: Focal adhesion - Chroicocephalus ridibundus (black-headed gull)
KEGG pathway crid04510
Class: Cellular Processes > Cellular community - eukaryotes
